Organism: Brucella daejeonensis. Proteins placed by automatic annotation (unreviewed entries).

Member: tRNA (guanine(46)-N(7))-methyltransferase (EC 2.1.1.33). Genes: trmB (FHS76_000220, A0A7W9ATQ3)
  guanosine(46) in tRNA + S-adenosyl-L-methionine = N(7)-methylguanosine(46) in tRNA + S-adenosyl-L-homocysteine [RHEA:42708]

Pathway: N(7)-methylguanine-tRNA biosynthesis (trna modification) in Brucella daejeonensis.
